FAD biosynthesis in Corynebacterium heidelbergense

Class: Cofactor biosynthesis. Proteins placed by automatic annotation (unreviewed entries).

Sub-pathway: FAD from FMN
Step 1 of 1: FAD synthase (EC 2.7.7.2). Genes: DLJ54_09635 (A0A364V3J1)
  FMN + ATP + H(+) = FAD + diphosphate [RHEA:17237]
